# Carbon fixation in photosynthetic organisms - Corynebacterium hansenii
KEGG pathway chan00710
Organism: Corynebacterium hansenii (Prokaryotes > Bacteria > Actinomycetota > Corynebacterium)
Derived from the reference map by orthology, which does not show that the pathway is active here.
Class: Metabolism > Energy metabolism

## CAM (Crassulacean acid metabolism), dark (module M00168, complete in this genome)
1. Phosphoenolpyruvate + CO2 => Oxaloacetate. Orthophosphate + Oxaloacetate <=> H2O + Phosphoenolpyruvate + CO2 (R00345, EC 4.1.1.31). Catalysed by phosphoenolpyruvate carboxylase: ppc (CHAN_06745).
2. Oxaloacetate => (S)-Malate. (S)-Malate + NAD+ <=> Oxaloacetate + NADH + H+ (R00342, EC 1.1.1.37). Catalysed by malate dehydrogenase: mdh (CHAN_03695).

## Reductive pentose phosphate cycle (Calvin cycle) (module M00165, partly present)
1. CO2 + D-Ribulose 1,5-bisphosphate => 3-Phospho-D-glycerate. Reaction R00024. No gene is listed for this step.
2. 3-Phospho-D-glycerate => 3-Phospho-D-glyceroyl phosphate. ATP + 3-Phospho-D-glycerate <=> ADP + 3-Phospho-D-glyceroyl phosphate (R01512, EC 2.7.2.3). Catalysed by phosphoglycerate kinase: pgk (CHAN_06735).
3. 3-Phospho-D-glyceroyl phosphate => D-Glyceraldehyde 3-phosphate. D-Glyceraldehyde 3-phosphate + Orthophosphate + NAD+ <=> 3-Phospho-D-glyceroyl phosphate + NADH + H+ (R01061, EC 1.2.1.12). Catalysed by glyceraldehyde 3-phosphate dehydrogenase (phosphorylating): gap1 (CHAN_06730), gap2 (CHAN_10560).
4. D-Glyceraldehyde 3-phosphate <=> Glycerone phosphate (R01015, EC 5.3.1.1). Catalysed by triosephosphate isomerase (TIM): tpiA (CHAN_06740).
5. D-Glyceraldehyde 3-phosphate + Glycerone phosphate => D-Fructose 1,6-bisphosphate. D-Fructose 1,6-bisphosphate <=> Glycerone phosphate + D-Glyceraldehyde 3-phosphate (R01068, EC 4.1.2.13). Catalysed by fructose-bisphosphate aldolase, class I: fda (CHAN_12890).
6. D-Fructose 1,6-bisphosphate => D-Fructose 6-phosphate. D-Fructose 1,6-bisphosphate + H2O <=> D-Fructose 6-phosphate + Orthophosphate (R00762, EC 3.1.3.11). Catalysed by fructose-1,6-bisphosphatase II: glpX (CHAN_10020).
7. D-Fructose 6-phosphate + D-Glyceraldehyde 3-phosphate <=> D-Erythrose 4-phosphate + D-Xylulose 5-phosphate (R01067, EC 2.2.1.1). Catalysed by transketolase: tkt (CHAN_06775).
8. D-Erythrose 4-phosphate + Glycerone phosphate => Sedoheptulose 1,7-bisphosphate. Sedoheptulose 1,7-bisphosphate <=> Glycerone phosphate + D-Erythrose 4-phosphate (R01829, EC 4.1.2.13). Catalysed by fructose-bisphosphate aldolase, class I: fda.
9. From the product of step 7: D-Erythrose 4-phosphate + D-Fructose 6-phosphate => Sedoheptulose 7-phosphate + D-Glyceraldehyde 3-phosphate. Sedoheptulose 7-phosphate + D-Glyceraldehyde 3-phosphate <=> D-Erythrose 4-phosphate + D-Fructose 6-phosphate (R08575, EC 2.2.1.2). Catalysed by transaldolase: tal (CHAN_06770).
10. From the product of step 8: Sedoheptulose 1,7-bisphosphate => Sedoheptulose 7-phosphate. Reaction R01845. No gene is listed for this step.
11. Sedoheptulose 7-phosphate + D-Glyceraldehyde 3-phosphate <=> D-Ribose 5-phosphate + D-Xylulose 5-phosphate (R01641, EC 2.2.1.1). Catalysed by transketolase: tkt.
12. D-Ribose 5-phosphate <=> D-Ribulose 5-phosphate (R01056, EC 5.3.1.6). Catalysed by ribose 5-phosphate isomerase B: rpiB (CHAN_03620).
13. From the product of step 11: D-Xylulose 5-phosphate => D-Ribulose 5-phosphate. D-Ribulose 5-phosphate <=> D-Xylulose 5-phosphate (R01529, EC 5.1.3.1). Catalysed by ribulose-phosphate 3-epimerase: rpe (CHAN_06680).
14. D-Ribulose 5-phosphate => D-Ribulose 1,5-bisphosphate. Reaction R01523. No gene is listed for this step.

## Modules complete in this genome
CAM (Crassulacean acid metabolism), dark (M00168)
